Pathway: Aminoacyl-tRNA biosynthesis - Streptomyces kanamyceticus
KEGG pathway ska00970
Organism: Streptomyces kanamyceticus (Prokaryotes > Bacteria > Actinomycetota > Streptomyces)
Genes are placed on KEGG's reference pathway by orthology. The organism may not use every step.
Class: Genetic Information Processing > Translation

[Reactions]
  L-Tyrosine => L-Tyrosyl-tRNA(Tyr). ATP + L-Tyrosine + tRNA(Tyr) <=> AMP + Diphosphate + L-Tyrosyl-tRNA(Tyr) (R02918, EC 6.1.1.1). Catalysed by tyrosyl-tRNA synthetase: CP970_34045.
  L-Alanine => L-Alanyl-tRNA. ATP + L-Alanine + tRNA(Ala) <=> AMP + Diphosphate + L-Alanyl-tRNA (R03038, EC 6.1.1.7). Catalysed by alanyl-tRNA synthetase: CP970_36360.
  L-Arginine => L-Arginyl-tRNA(Arg). ATP + L-Arginine + tRNA(Arg) <=> AMP + Diphosphate + L-Arginyl-tRNA(Arg) (R03646, EC 6.1.1.19). Catalysed by arginyl-tRNA synthetase: CP970_13750, CP970_18665.
  L-Asparagine => L-Asparaginyl-tRNA(Asn). ATP + L-Asparagine + tRNA(Asn) <=> AMP + Diphosphate + L-Asparaginyl-tRNA(Asn) (R03648, EC 6.1.1.22). Catalysed by asparaginyl-tRNA synthetase: CP970_10865, CP970_40335.
  L-Asparaginyl-tRNA(Asn) => L-Aspartyl-tRNA(Asn). L-Asparaginyl-tRNA(Asn) + L-Glutamate + Orthophosphate + ADP <=> L-Aspartyl-tRNA(Asn) + L-Glutamine + ATP + H2O (R04212, EC 6.3.5.6). Catalysed by aspartyl-tRNA(Asn)/glutamyl-tRNA(Gln) amidotransferase subunit A: gatA (CP970_12825), CP970_27685, CP970_42260; aspartyl-tRNA(Asn)/glutamyl-tRNA(Gln) amidotransferase subunit B: gatB (CP970_12815); aspartyl-tRNA(Asn)/glutamyl-tRNA(Gln) amidotransferase subunit C: CP970_12830.
  L-Cysteine => L-Cysteinyl-tRNA(Cys). ATP + L-Cysteine + tRNA(Cys) <=> AMP + Diphosphate + L-Cysteinyl-tRNA(Cys) (R03650, EC 6.1.1.16). Catalysed by cysteinyl-tRNA synthetase: CP970_23650.
  Glutaminyl-tRNA => L-Glutamyl-tRNA(Gln). Glutaminyl-tRNA + L-Glutamate + Orthophosphate + ADP <=> L-Glutamyl-tRNA(Gln) + L-Glutamine + ATP + H2O (R03905, EC 6.3.5.7). Catalysed by aspartyl-tRNA(Asn)/glutamyl-tRNA(Gln) amidotransferase subunit A: gatA, CP970_27685, CP970_42260; aspartyl-tRNA(Asn)/glutamyl-tRNA(Gln) amidotransferase subunit B: gatB; aspartyl-tRNA(Asn)/glutamyl-tRNA(Gln) amidotransferase subunit C: CP970_12830.
  Glycine => Glycyl-tRNA(Gly). ATP + Glycine + tRNA(Gly) <=> AMP + Diphosphate + Glycyl-tRNA(Gly) (R03654, EC 6.1.1.14). Catalysed by glycyl-tRNA synthetase: CP970_29535.
  L-Histidine => L-Histidyl-tRNA(His). ATP + L-Histidine + tRNA(His) <=> AMP + Diphosphate + L-Histidyl-tRNA(His) (R03655, EC 6.1.1.21). Catalysed by histidyl-tRNA synthetase: CP970_36310.
  L-Isoleucine => L-Isoleucyl-tRNA(Ile). ATP + L-Isoleucine + tRNA(Ile) <=> AMP + Diphosphate + L-Isoleucyl-tRNA(Ile) (R03656, EC 6.1.1.5). Catalysed by isoleucyl-tRNA synthetase: CP970_32300.
  L-Leucine => L-Leucyl-tRNA. ATP + L-Leucine + tRNA(Leu) <=> AMP + Diphosphate + L-Leucyl-tRNA (R03657, EC 6.1.1.4). Catalysed by leucyl-tRNA synthetase: CP970_29145.
  L-Lysine => L-Lysyl-tRNA. ATP + L-Lysine + tRNA(Lys) <=> AMP + Diphosphate + L-Lysyl-tRNA (R03658, EC 6.1.1.6). Catalysed by lysyl-tRNA synthetase, class I: CP970_18660; lysyl-tRNA synthetase, class II: lysX (CP970_03120), CP970_19135, CP970_31770.
  L-Methionine => L-Methionyl-tRNA. ATP + L-Methionine + tRNA(Met) <=> AMP + Diphosphate + L-Methionyl-tRNA (R03659, EC 6.1.1.10). Catalysed by methionyl-tRNA synthetase: CP970_20830, CP970_37735.
  L-Methionyl-tRNA + 10-Formyltetrahydrofolate <=> Tetrahydrofolate + N-Formylmethionyl-tRNA (R03940, EC 2.1.2.9). Catalysed by methionyl-tRNA formyltransferase: CP970_36520.
  L-Phenylalanine => L-Phenylalanyl-tRNA(Phe). ATP + L-Phenylalanine + tRNA(Phe) <=> AMP + Diphosphate + L-Phenylalanyl-tRNA(Phe) (R03660, EC 6.1.1.20). Catalysed by phenylalanyl-tRNA synthetase alpha chain: CP970_35745; phenylalanyl-tRNA synthetase beta chain: CP970_35750.
  L-Proline => L-Prolyl-tRNA(Pro). ATP + L-Proline + tRNA(Pro) <=> AMP + Diphosphate + L-Prolyl-tRNA(Pro) (R03661, EC 6.1.1.15). Catalysed by prolyl-tRNA synthetase: CP970_11840, CP970_12200.
  L-Serine => L-Seryl-tRNA(Ser). ATP + L-Serine + tRNA(Ser) <=> AMP + Diphosphate + L-Seryl-tRNA(Ser) (R03662, EC 6.1.1.11). Catalysed by seryl-tRNA synthetase: CP970_21835.
  L-Threonine => L-Threonyl-tRNA(Thr). ATP + L-Threonine + tRNA(Thr) <=> AMP + Diphosphate + L-Threonyl-tRNA(Thr) (R03663, EC 6.1.1.3). Catalysed by threonyl-tRNA synthetase: CP970_36185.
  L-Tryptophan => L-Tryptophanyl-tRNA(Trp). ATP + L-Tryptophan + tRNA(Trp) <=> AMP + Diphosphate + L-Tryptophanyl-tRNA(Trp) (R03664, EC 6.1.1.2). Catalysed by tryptophanyl-tRNA synthetase: trpS (CP970_16560), trpS (CP970_18825), trpS (CP970_42915).
  L-Valine => L-Valyl-tRNA(Val). ATP + L-Valine + tRNA(Val) <=> AMP + Diphosphate + L-Valyl-tRNA(Val) (R03665, EC 6.1.1.9). Catalysed by valyl-tRNA synthetase: valS (CP970_04970), CP970_28905.
  L-Aspartate => L-Aspartyl-tRNA(Asp). tRNA(Asp) + L-Aspartate + ATP <=> L-Aspartyl-tRNA(Asp) + Diphosphate + AMP (R05577, EC 6.1.1.12). Catalysed by aspartyl-tRNA synthetase: aspS (CP970_20885).
  L-Glutamate => L-Glutamyl-tRNA(Glu). tRNA(Glu) + L-Glutamate + ATP <=> L-Glutamyl-tRNA(Glu) + Diphosphate + AMP (R05578, EC 6.1.1.17). Catalysed by glutamyl-tRNA synthetase: CP970_12460.
  L-Serine => L-Seryl-tRNA(Sec). ATP + L-Serine + tRNA(Sec) <=> AMP + Diphosphate + L-Seryl-tRNA(Sec) (R08218, EC 6.1.1.11). Catalysed by seryl-tRNA synthetase: CP970_21835.

[Other genes on the map]
  CP970_21265: tRNA-Ala [K14218]
  CP970_25435: tRNA-Ala [K14218]
  CP970_29095: tRNA-Ala [K14218]
  CP970_29125: tRNA-Ala [K14218]
  CP970_13760: tRNA-Arg [K14219]
  CP970_22065: tRNA-Arg [K14219]
  CP970_25055: tRNA-Arg [K14219]
  CP970_28445: tRNA-Arg [K14219]
  CP970_29890: tRNA-Asn [K14220]
  CP970_29895: tRNA-Asn [K14220]
  CP970_22630: tRNA-Asp [K14221]
  CP970_22665: tRNA-Asp [K14221]
  CP970_27045: tRNA-Cys [K14222]
  CP970_36090: tRNA-Cys [K14222]
  CP970_12435: tRNA-Gln [K14223]
  CP970_12450: tRNA-Gln [K14223]
  CP970_25745: tRNA-Gln [K14223]
  CP970_12430: tRNA-Glu [K14224]
  CP970_12440: tRNA-Glu [K14224]
  CP970_12445: tRNA-Glu [K14224]
  CP970_22670: tRNA-Glu [K14224]
  CP970_20570: tRNA-Gly [K14225]
  CP970_22510: tRNA-Gly [K14225]
  CP970_22535: tRNA-Gly [K14225]
  CP970_22540: tRNA-Gly [K14225]
  CP970_28860: tRNA-Gly [K14225]
  CP970_36095: tRNA-Gly [K14225]
  CP970_27875: tRNA-His [K14226]
  CP970_21365: tRNA-Ile [K14227]
  CP970_05355: tRNA-Leu [K14228]
  CP970_21115: tRNA-Leu [K14228]
  CP970_25940: tRNA-Leu [K14228]
  CP970_27335: tRNA-Leu [K14228]
  CP970_32730: tRNA-Leu [K14228]
  CP970_35130: tRNA-Leu [K14228]
  CP970_22700: tRNA-Lys [K14229]
  CP970_27585: tRNA-Lys [K14229]
  CP970_27650: tRNA-Lys [K14229]
  CP970_27730: tRNA-Lys [K14229]
  CP970_14525: tRNA-Met [K14230]
  CP970_14535: tRNA-Met [K14230]
  CP970_17530: tRNA-Met [K14230]
  CP970_22895: tRNA-Met [K14230]
  CP970_29900: tRNA-Met [K14230]
  CP970_22660: tRNA-Phe [K14231]
  CP970_03755: tRNA-Pro [K14232]
  CP970_04135: tRNA-Pro [K14232]
  CP970_19780: tRNA-Pro [K14232]
  CP970_28865: tRNA-Pro [K14232]
  CP970_21825: tRNA-Ser [K14233]
  CP970_21940: tRNA-Ser [K14233]
  CP970_22060: tRNA-Ser [K14233]
  CP970_22250: tRNA-Ser [K14233]
  CP970_22475: tRNA-Ser [K14233]
  CP970_11625: tRNA-Thr [K14234]
  CP970_17535: tRNA-Thr [K14234]
  CP970_19555: tRNA-Thr [K14234]
  CP970_23680: tRNA-Thr [K14234]
  CP970_17475: tRNA-Trp [K14235]
  CP970_17560: tRNA-Tyr [K14236]
  CP970_30335: tRNA-Val [K14237]
  CP970_36075: tRNA-Val [K14237]
  CP970_36080: tRNA-Val [K14237]
  CP970_36085: tRNA-Val [K14237]
  CP970_36150: tRNA-Val [K14237]
  CP970_36165: tRNA-Val [K14237]
